EMBL GEMs Flavobacterium gelidilacus DSM 15343: Tyrosine metabolism
Organism: Flavobacterium gelidilacus DSM 15343
6 reactions and 4 genes.
The model file names no subsystems; reactions are grouped by the subsystem or pathway that their identifiers have in BiGG, VMH, KEGG or MetaCyc, so a group may be only a fragment of its pathway.

- 3-(4-Hydroxyphenyl)pyruvate + O2 => CO2 + Homogentisate in the cytosol. 4 Hydroxyphenylpyruvateoxygen oxidoreductase (EC 1.13.11.27), encoded by WP_026716679.1.
- O2 + Homogentisate => H+ + 4 Maleylacetoacetate in the cytosol. Homogentisateoxygen 1 2 oxidoreductase  decyclizing (EC 1.13.11.5), encoded by WP_026716680.1.
- 4 Maleylacetoacetate => 4 Fumarylacetoacetate in the cytosol. Maleylacetoacetate isomerase (EC 5.2.1.2), no gene assigned.
- H2O + 4 Fumarylacetoacetate => Acetoacetate + Fumarate + H+ in the cytosol. Fumarylacetoacetase (EC 3.7.1.2), encoded by WP_026716463.1.
- 5-Carboxymethyl-2-hydroxymuconate => 5-Carboxy-2-oxohept-3-enedioate in the cytosol. 5 carboxymethyl 2 hydroxymuconate delta isomerase (EC 5.3.3.10), no gene assigned.
- 2-Hydroxyhepta-2-4-dienedioate <=> 2-Oxohept-3-ene-1,7-dioate in the cytosol. 2-hydroxyhepta-2,4-diene-1,7-dioate isomerase, encoded by WP_026715744.1.